Organism: Ilyobacter polytropus DSM 2926. Proteins placed by automatic annotation (unreviewed entries).

Sub-pathway: AMP from IMP
Step 1 of 2: adenylosuccinate synthase (EC 6.3.4.4). Genes: purA (Ilyop_1375, E3HA27)
  IMP + L-aspartate + GTP = N(6)-(1,2-dicarboxyethyl)-AMP + GDP + phosphate + 2 H(+) [RHEA:15753]
Step 2 of 2: adenylosuccinate lyase (EC 4.3.2.2). Genes: Ilyop_0196 (E3H889)
  (2S)-2-[5-amino-1-(5-phospho-beta-D-ribosyl)imidazole-4-carboxamido]succinate = 5-amino-1-(5-phospho-beta-D-ribosyl)imidazole-4-carboxamide + fumarate [RHEA:23920]
  N(6)-(1,2-dicarboxyethyl)-AMP = fumarate + AMP [RHEA:16853]

Pathway: AMP biosynthesis via de novo pathway (purine metabolism) in Ilyobacter polytropus DSM 2926.
